# LOC107423602 targets

Organism: Ziziphus jujuba
Source: PlantRegMap
Method: promoter scan with the factor's binding motif, no further support

Genes with the motif in their promoter (319):
LOC107435023 LOC107416444 LOC107424668 LOC107412006 LOC107427891 LOC107433331 LOC107408001 LOC107425906 LOC107416085 LOC107428210 LOC107413334 LOC107425886 LOC107424242 LOC107418671 LOC107409827 LOC107422107 LOC107422548 LOC107431127 LOC107434103 LOC107411532 LOC107428695 LOC107423003 LOC107404254 LOC107418395 LOC107418211
LOC107435402 LOC107428333 LOC107435500 LOC107421598 LOC107412949 LOC107420360 LOC107414294 LOC107433350 LOC107431060 LOC107430854 LOC107413103 LOC107418702 LOC107429470 LOC107427719 LOC107432729 LOC107424954 LOC107403559 LOC107422556 LOC107426226 LOC107430632 LOC107423418 LOC107434718 LOC107417861 LOC107421129 LOC107433247
LOC107426396 LOC107403778 LOC107433326 LOC107416510 LOC107417486 LOC107434108 LOC107431993 LOC107424357 LOC107407508 LOC107422179 LOC107419908 LOC107429207 LOC107413726 LOC107427644 LOC107423401 LOC107426365 LOC107435169 LOC107427171 LOC107404782 LOC107419067 LOC107414408 LOC107423174 LOC107411441 LOC107421006 LOC107416064
LOC107406440 LOC107428280 LOC107410474 LOC107410268 LOC107433420 LOC107406929 LOC107430380 LOC107425987 LOC107411431 LOC107426535 LOC107430926 LOC107430693 LOC107425632 LOC107421587 LOC107426518 LOC107407354 LOC107418934 LOC107420537 LOC107428815 LOC107428279 LOC107415088 LOC107411950 LOC107412071 LOC107419662 LOC107433512
LOC107434556 LOC107430358 LOC107423605 LOC107428187 LOC107434252 LOC107405533 LOC107405338 LOC107435789 LOC107431777 LOC107433944 LOC107403257 LOC107418560 LOC107414708 LOC107410818 LOC107403590 LOC107418224 LOC107407396 LOC107434445 LOC107418162 LOC107424744 LOC107414772 LOC107417791 LOC107415658 LOC107417326 LOC107416992
LOC107404621 LOC107412391 LOC107433239 LOC107422976 LOC107417403 LOC107425191 LOC107434454 LOC107405299 LOC107417388 LOC107407316 LOC107431128 LOC107434548 LOC107424994 LOC107408803 LOC107421230 LOC107431952 LOC107410248 LOC107407029 LOC107423935 TRNAC-GCA LOC107406337 LOC107426072 LOC107429245 LOC107430278 LOC107405242
LOC107417845 LOC107414278 LOC107425874 LOC107429240 LOC107411015 LOC107411949 LOC107425239 LOC107414223 LOC107403352 LOC107433381 LOC107434287 LOC107406637 LOC107421703 LOC107435122 LOC107412998 LOC107425031 LOC107412059 LOC107430574 LOC107407420 LOC107426056 LOC107408630 LOC107405966 LOC107425255 LOC107403731 LOC107427006
LOC107406396 LOC107411820 LOC107433958 LOC107423944 LOC107420541 LOC107412624 LOC107421538 LOC107415811 LOC107420616 LOC107416506 LOC107431309 LOC107421694 LOC107425603 LOC107426707 LOC107429579 LOC107427933 LOC107409613 LOC107434141 LOC107419624 LOC107424339 LOC107427655 LOC107410749 LOC107429433 LOC107411672 LOC107414475
LOC107428029 LOC107417546 LOC107403970 LOC107407429 LOC107422656 LOC107414701 LOC107429793 LOC107410519 LOC107426191 LOC107434689 LOC107403756 LOC107424392 LOC107434620 LOC107418388 LOC107418548 LOC107406555 LOC107427149 LOC107414853 LOC107430280 LOC107412621 LOC107414115 LOC107435493 LOC107404170 LOC107428137 LOC107433962
LOC107410713 LOC107418731 LOC107403426 LOC107412426 LOC107413292 LOC107412110 LOC107426738 LOC107414136 LOC107416442 LOC107433552 LOC107417314 LOC107412363 LOC107422858 LOC107411995 LOC107412887 LOC107430242 LOC107407675 LOC107407449 LOC107415828 LOC107423646 LOC107433903 LOC107434991 LOC107428096 LOC107404431 LOC107403908
LOC107409088 LOC107423447 LOC107432509 LOC107406567 LOC107408612 LOC107414060 LOC107411899 LOC107420954 LOC107427846 LOC107403974 LOC107423212 LOC107416096 LOC107407761 LOC107434458 LOC107410644 LOC107405773 LOC107416926 LOC107416338 LOC107433150 LOC107403880 LOC107406615 LOC107429191 LOC107423480 LOC107432434 LOC107423257
LOC107432122 LOC107408128 LOC107414056 LOC107426287 LOC107431506 LOC107405693 LOC107435054 LOC107405856 LOC107426529 LOC107412299 LOC107411706 LOC107423317 LOC107416057 LOC107429839 LOC107421111 LOC107410255 LOC107407163 LOC107421509 LOC107432464 LOC107404978 LOC107423144 LOC107414116 LOC107425764 LOC107406017 LOC107414055
LOC107418992 LOC107431622 LOC107433306 LOC107434249 LOC107435253 LOC107425314 TRNAA-CGC LOC107431966 LOC107423469 LOC107414191 LOC107416978 LOC107426716 LOC107429369 LOC107418935 LOC107415834 LOC107434771 LOC107415503 LOC107411330 LOC107415156

Product: homeobox-leucine zipper protein ANTHOCYANINLESS 2
